Vitamin digestion and absorption - Microcaecilia unicolor
KEGG pathway muo04977
Organism: Microcaecilia unicolor (Eukaryotes > Animals > Amphibians > Gymnophiona)
The steps and any description are KEGG's general ones. This genome's genes are matched to them by orthology.
Class: Organismal Systems > Digestive system

Vitamins are a diverse and chemically unrelated group of organic substances that share a common feature of being essential for normal health and well-being. They catalyze numerous biochemical reactions. Because humans and other mammals cannot synthesize these compounds (except for some synthesis of niacin), they must obtain them from exogenous sources via intestinal absorption. Vitamins are classified based on their solubility in water or fat. Most of the water-soluble vitamins are transported across the small intestinal membrane by carrier-mediated mechanisms, but vitamin B12, cobalamin, is transported by a receptor-mediated mechanism. Intestinal absorption of fat-soluble vitamins requires all of the processes needed for fat absorption. After digestion, these vitamins and the products of pancreatic hydrolysis of triglycerides (TG) are emulsified by bile salts to form mixed micelles which are taken up by intestinal enterocytes and incorporated into chylomicrons (CM). CM are then secreted into the lymphatic system, and finally moves into the plasma.

Interactions and regulation (reference wiring, genes placed by orthology):
* CUBN binds AMN.
* Cyanocobalamin/Methylcobalamin/Cobamide coenzyme binds the complex of 115460551 [CBLIF] + CUBN.
* 115460551 [CBLIF] binds Cyanocobalamin/Methylcobalamin/Cobamide coenzyme.
* 115460551 [CBLIF] dissociates from Cyanocobalamin/Methylcobalamin/Cobamide coenzyme.
* Cyanocobalamin/Methylcobalamin/Cobamide coenzyme binds MMACHC.
* TCN2 binds Cyanocobalamin/Methylcobalamin/Cobamide coenzyme.
* Retinol binds RBP2.

Genes:
* 115462686: lecithin retinol acyltransferase-like [K00678; EC 2.3.1.135]
* 115462687: lecithin retinol acyltransferase-like [K00678; EC 2.3.1.135]
* BTD (115460131): biotinidase [K01435; EC 3.5.1.12]
* 115475638: multidrug resistance-associated protein 1-like [K05665; EC 7.6.2.3]
* ABCD4 (115477687): ATP-binding cassette sub-family D member 4 isoform X1 [K05678; EC 7.6.2.8]
* APOA1 (115482279): apolipoprotein A-I [K08757]
* SCARB1 (115480278): scavenger receptor class B, member 1 [K13885]
* 115471041: pancreatic lipase-related protein 2-like [K14073; EC 3.1.1.3]
* 115471078: pancreatic triacylglycerol lipase-like [K14073; EC 3.1.1.3]
* 115471081: pancreatic triacylglycerol lipase-like [K14073; EC 3.1.1.3]
* 115458636: solute carrier family 5 (sodium-dependent multivitamin transporter), member 6 [K14386]
* SLC5A6 (115467012): solute carrier family 5 (sodium-dependent multivitamin transporter), member 6 [K14386]
* APOB (115467112): apolipoprotein B [K14462]
* FOLH1B (115468445): putative N-acetylated-alpha-linked acidic dipeptidase [K14592; EC 3.4.17.21]
* 115477350: glutamate carboxypeptidase 2-like isoform X1 [K14592; EC 3.4.17.21]
* SLC19A1 (115474049): solute carrier family 19 (folate transporter), member 1 [K14609]
* SLC19A2 (115469505): solute carrier family 19 (thiamine transporter), member 2/3 [K14610]
* SLC19A3 (115479122): solute carrier family 19 (thiamine transporter), member 2/3 [K14610]
* SLC23A1 (115476229): solute carrier family 23 (nucleobase transporter), member 1 [K14611]
* 115478171: solute carrier family 23 (nucleobase transporter), member 1 [K14611]
* SLC46A1 (115468137): MFS transporter, PCFT/HCP family, solute carrier family 46 (folate transporter), member 1 [K14613]
* 115460551: gastric intrinsic factor [K14615]
* CUBN (115468070): cubilin [K14616]
* LMBRD1 (115464810): LMBR1 domain-containing protein 1 [K14617]
* MMACHC (115471973): methylmalonic aciduria and homocystinuria type C protein [K14618; EC 1.16.1.6, 2.5.1.151]
* TCN2 (115479631): transcobalamin-2 [K14619]
* PLB1 (115477656): phospholipase B1, membrane-associated isoform X1 [K14621; EC 3.1.1.4, 3.1.1.5]
* RBP2 (115478840): retinol binding protein 2 [K14622]
* AMN (115477435): protein amnionless [K18259]
